Organism: Punica granatum
Source: MapMan bin assignment (PLAZA 5.0)

Genes assigned to this bin (55):
PGR004G0616, PGR004G2099, PGR031G0472, PGR031G1399, PGR031G1930, PGR031G3832, PGR031G3836, PGR042G0176, PGR042G0521, PGR042G1153, PGR042G1287, PGR042G1456, PGR042G1805, PGR042G2990, PGR042G3256, PGR044G1160, PGR044G1560, PGR044G2443, PGR083G0196, PGR083G0452, PGR083G0813, PGR083G1113, PGR083G1196, PGR083G1314, PGR083G1568,
PGR083G1834, PGR083G2022, PGR083G2083, PGR083G2312, PGR083G2318, PGR083G2818, PGR102G0010, PGR102G0373, PGR102G0446, PGR102G0896, PGR102G1565, PGR102G1887, PGR102G1936, PGR119G0331, PGR119G0440, PGR119G0854, PGR119G1913, PGR142G0125, PGR142G0232, PGR142G0239, PGR142G0553, PGR142G0592, PGR142G0656, PGR142G1095, PGR142G1425,
PGR142G1428, PGR142G2061, PGR142G2169, PGR142G3119, PGR142G3268

MapMan bin: Cell wall organisation > pectin > homogalacturonan > modification and degradation > pectin methylesterase
Identifier: 21.3.1.2.1
Parent bin: Cell wall organisation > pectin > homogalacturonan > modification and degradation
